A KEGG organism pathway
Organism: Zeus faber (John dory) (Eukaryotes > Animals > Fishes > Zeiformes)
Derived from the reference map by orthology, which does not show that the pathway is active here.
Only part of this genome's gene assignments is listed here.

## Reactions
- 4-Maleylacetoacetate <=> 4-Fumarylacetoacetate (R03181, EC 5.2.1.2). Catalysed by maleylacetoacetate isomerase: gstz1 (307239517).
- L-Noradrenaline => L-Adrenaline. S-Adenosyl-L-methionine + L-Noradrenaline <=> S-Adenosyl-L-homocysteine + L-Adrenaline (R02533, EC 2.1.1.28). Catalysed by phenylethanolamine N-methyltransferase: pnmt (307245681).
- 3,4-Dihydroxyphenylacetate => Homovanillate. S-Adenosyl-L-methionine + 3,4-Dihydroxyphenylacetate <=> S-Adenosyl-L-homocysteine + Homovanillate (R03304, EC 2.1.1.6). Catalysed by catechol O-methyltransferase: comtb (307229982), tomt (307235382), LOC307236010 (307236010).
- 5,6-Dihydroxyindole-2-carboxylate => 5,6-Indolequinone-2-carboxylic acid. 2 5,6-Dihydroxyindole-2-carboxylate + Oxygen <=> 2 5,6-Indolequinone-2-carboxylic acid + 2 H2O (R08965, EC 1.14.18.-). Catalysed by tyrosinase-related protein 1: tyrp1b (307228846), LOC307246933 (307246933).
- Tyramine => 4-Hydroxyphenylacetaldehyde. Tyramine + H2O + Oxygen <=> 4-Hydroxyphenylacetaldehyde + Ammonia + Hydrogen peroxide (R02382, EC 1.4.3.21). Catalysed by primary-amine oxidase: LOC307236392 (307236392), LOC307236947 (307236947).
- Dopamine => 3,4-Dihydroxyphenylacetaldehyde. Dopamine + H2O + Oxygen <=> 3,4-Dihydroxyphenylacetaldehyde + Ammonia + Hydrogen peroxide (R04300, EC 1.4.3.21). Catalysed by primary-amine oxidase: LOC307236392, LOC307236947.
- Dopamine => 3-Methoxytyramine. S-Adenosyl-L-methionine + Dopamine <=> S-Adenosyl-L-homocysteine + 3-Methoxytyramine (R04301, EC 2.1.1.6). Catalysed by catechol O-methyltransferase: comtb, tomt, LOC307236010.
- 3,4-Dihydroxymandelate <=> 3-Methoxy-4-hydroxymandelate. S-Adenosyl-L-methionine + 3,4-Dihydroxymandelate <=> S-Adenosyl-L-homocysteine + 3-Methoxy-4-hydroxymandelate (R04887, EC 2.1.1.6). Catalysed by catechol O-methyltransferase: comtb, tomt, LOC307236010.
- L-Noradrenaline => L-Normetanephrine. S-Adenosyl-L-methionine + L-Noradrenaline <=> S-Adenosyl-L-homocysteine + L-Normetanephrine (R02534, EC 2.1.1.6). Catalysed by catechol O-methyltransferase: comtb, tomt, LOC307236010.
- L-Adrenaline => L-Metanephrine. S-Adenosyl-L-methionine + L-Adrenaline <=> S-Adenosyl-L-homocysteine + L-Metanephrine (R02920, EC 2.1.1.6). Catalysed by catechol O-methyltransferase: comtb, tomt, LOC307236010.
- 3,4-Dihydroxyphenylethyleneglycol => 3-Methoxy-4-hydroxyphenylethyleneglycol. S-Adenosyl-L-methionine + 3,4-Dihydroxyphenylethyleneglycol <=> S-Adenosyl-L-homocysteine + 3-Methoxy-4-hydroxyphenylethyleneglycol (R04881, EC 2.1.1.6). Catalysed by catechol O-methyltransferase: comtb, tomt, LOC307236010.

Name of this pathway: Tyrosine metabolism - Zeus faber (John dory)
KEGG pathway zfa00350
Class: Metabolism > Amino acid metabolism

## Modules complete in this genome
- Catecholamine biosynthesis, tyrosine => dopamine => noradrenaline => adrenaline (M00042)
